L-serine biosynthesis in Yersinia enterocolitica subsp. palearctica Y11

Class: Amino-acid biosynthesis. Proteins placed by automatic annotation (unreviewed entries).

Sub-pathway: L-serine from 3-phospho-D-glycerate
Step 1 of 3: phosphoglycerate dehydrogenase (EC 1.1.1.95); 2-oxoglutarate reductase (EC 1.1.1.399). Genes: Y11_23031 (A0A0H3NL98)
  (2R)-3-phosphoglycerate + NAD(+) = 3-phosphooxypyruvate + NADH + H(+) [RHEA:12641]
  (R)-2-hydroxyglutarate + NAD(+) = 2-oxoglutarate + NADH + H(+) [RHEA:49612]
Step 2 of 3: phosphoserine transaminase (EC 2.6.1.52). Genes: serC (Y11_04181, A0A0H3NWD4)
  O-phospho-L-serine + 2-oxoglutarate = 3-phosphooxypyruvate + L-glutamate [RHEA:14329]
  4-(phosphooxy)-L-threonine + 2-oxoglutarate = (R)-3-hydroxy-2-oxo-4-phosphooxybutanoate + L-glutamate [RHEA:16573]
Step 3 of 3: phosphoserine phosphatase (EC 3.1.3.3). Genes: Y11_38101 (A0A0H3NYI6)
  O-phospho-L-serine + H2O = L-serine + phosphate [RHEA:21208]
  O-phospho-D-serine + H2O = D-serine + phosphate [RHEA:24873]
